Organism: Zymoseptoria tritici ST99CH_3D7. Proteins placed by automatic annotation (unreviewed entries).

Other members. Genes: ZT3D7_G8635 (A0A1X7S1C0), ZT3D7_G11369 (A0A1X7S942), ZT3D7_G11012 (A0A1X7S9G1)

Pathway: oxidative phosphorylation (energy metabolism) in Zymoseptoria tritici ST99CH_3D7.
